One subsystem of KBase model GCF_000283515.1, a genome-scale metabolic model of Sphingobium sp. SYK-6: 3 reactions and 8 genes.
The model file names no subsystems; reactions are grouped by the subsystem or pathway that their identifiers have in BiGG, VMH, KEGG or MetaCyc, so a group may be only a fragment of its pathway.

1. (R)-3-Hydroxybutanoate:NAD+ oxidoreductase, EC 1.1.1.30
   NAD + (R)-3-Hydroxybutanoate <=> NADH + H+ + Acetoacetate  (cytosol)
   Genes: SLG_RS16225
   KEGG R01361

2. succinyl-CoA:acetoacetate CoA-transferase, EC 2.8.3.5
   Succinyl-CoA + Acetoacetate <=> Succinate + Acetoacetyl-CoA  (cytosol)
   Genes: (SLG_RS08075 and SLG_RS15580) or (SLG_RS08070 and SLG_RS15575 and SLG_RS13870)
   KEGG R00410

3. (S)-3-hydroxy-3-methylglutaryl-CoA acetoacetate-lyase (acetyl-CoA-forming), EC 4.1.3.4
   HMG-CoA <=> Acetyl-CoA + Acetoacetate  (cytosol)
   Genes: SLG_RS05505 and SLG_RS04760
   KEGG R01360

Genes: SLG_RS08075, SLG_RS15580, SLG_RS08070, SLG_RS15575, SLG_RS13870, SLG_RS16225, SLG_RS05505, SLG_RS04760

Subsystem: Synthesis and degradation of ketone bodies